Organism: Allostreptomyces psammosilenae. Proteins placed by automatic annotation (unreviewed entries).

Sub-pathway: IMP from hypoxanthine
Step 1 of 1: hypoxanthine phosphoribosyltransferase (EC 2.4.2.8). Genes: FHU37_002619 (A0A852ZTD4)
  GMP + diphosphate = guanine + 5-phospho-alpha-D-ribose 1-diphosphate [RHEA:25424]
  IMP + diphosphate = hypoxanthine + 5-phospho-alpha-D-ribose 1-diphosphate [RHEA:17973]

Pathway: IMP biosynthesis via salvage pathway (purine metabolism) in Allostreptomyces psammosilenae.
